Pathway: Valine, leucine and isoleucine degradation - Halomonas chromatireducens
KEGG pathway hco00280
Organism: Halomonas chromatireducens (Prokaryotes > Bacteria > other Gammaproteobacteria > Halomonas)
Genes are placed on KEGG's reference pathway by orthology. The organism may not use every step.
Class: Metabolism > Amino acid metabolism

## Leucine degradation, leucine => acetoacetate + acetyl-CoA (module M00036, complete in this genome)
1. L-Leucine <=> 4-Methyl-2-oxopentanoate. L-Leucine + 2-Oxoglutarate <=> 4-Methyl-2-oxopentanoate + L-Glutamate (R01090, EC 2.6.1.42). Catalysed by branched-chain amino acid aminotransferase: ilvE_1 (LOKO_01974), ilvE_3 (LOKO_03060).
2. 4-Methyl-2-oxopentanoate + Enzyme N6-(lipoyl)lysine => [Dihydrolipoyllysine-residue (2-methylpropanoyl)transferase] S-(3-methylbutanoyl)dihydrolipoyllysine. 4-Methyl-2-oxopentanoate + Thiamin diphosphate <=> 3-Methyl-1-hydroxybutyl-ThPP + CO2 (R07601, EC 1.2.4.4). Catalysed by 2-oxoisovalerate dehydrogenase E1 component subunit alpha: bfmBAA (LOKO_01414); 2-oxoisovalerate dehydrogenase E1 component subunit beta: LOKO_01415; 2-oxoisovalerate dehydrogenase E1 component: pdhB (LOKO_03072). Then: 3-Methyl-1-hydroxybutyl-ThPP + Enzyme N6-(lipoyl)lysine <=> [Dihydrolipoyllysine-residue (2-methylpropanoyl)transferase] S-(3-methylbutanoyl)dihydrolipoyllysine + Thiamin diphosphate (R07602, EC 1.2.4.4). Catalysed by 2-oxoisovalerate dehydrogenase E1 component subunit alpha: bfmBAA; 2-oxoisovalerate dehydrogenase E1 component subunit beta: LOKO_01415; 2-oxoisovalerate dehydrogenase E1 component: pdhB.
3. [Dihydrolipoyllysine-residue (2-methylpropanoyl)transferase] S-(3-methylbutanoyl)dihydrolipoyllysine => 3-Methylbutanoyl-CoA + Enzyme N6-(dihydrolipoyl)lysine. 3-Methylbutanoyl-CoA + Enzyme N6-(dihydrolipoyl)lysine <=> CoA + [Dihydrolipoyllysine-residue (2-methylpropanoyl)transferase] S-(3-methylbutanoyl)dihydrolipoyllysine (R04097, EC 2.3.1.168). Catalysed by 2-oxoisovalerate dehydrogenase E2 component (dihydrolipoyl transacylase): pdhC (LOKO_01416).
4. Enzyme N6-(dihydrolipoyl)lysine => Enzyme N6-(lipoyl)lysine. Enzyme N6-(dihydrolipoyl)lysine + NAD+ <=> Enzyme N6-(lipoyl)lysine + NADH + H+ (R07618, EC 1.8.1.4). Catalysed by dihydrolipoyl dehydrogenase: lpdA_1 (LOKO_01551), lpd (LOKO_02798).
5. From the product of step 3: 3-Methylbutanoyl-CoA => 3-Methylcrotonyl-CoA. 3-Methylbutanoyl-CoA + FAD <=> 3-Methylcrotonyl-CoA + FADH2 (R04095, EC 1.3.8.4). Catalysed by isovaleryl-CoA dehydrogenase: acdA_2 (LOKO_01996).
6. 3-Methylcrotonyl-CoA => 3-Methylglutaconyl-CoA. ATP + 3-Methylcrotonyl-CoA + HCO3- <=> ADP + Orthophosphate + 3-Methylglutaconyl-CoA (R04138, EC 6.4.1.4). Catalysed by 3-methylcrotonyl-CoA carboxylase alpha subunit: accA1 (LOKO_01999); 3-methylcrotonyl-CoA carboxylase beta subunit: LOKO_01997.
7. 3-Methylglutaconyl-CoA <=> (S)-3-Hydroxy-3-methylglutaryl-CoA. (S)-3-Hydroxy-3-methylglutaryl-CoA <=> 3-Methylglutaconyl-CoA + H2O (R02085, EC 4.2.1.18). Catalysed by methylglutaconyl-CoA hydratase: paaF_1 (LOKO_01998).
8. (S)-3-Hydroxy-3-methylglutaryl-CoA => Acetoacetate. (S)-3-Hydroxy-3-methylglutaryl-CoA <=> Acetyl-CoA + Acetoacetate (R01360, EC 4.1.3.4). Catalysed by hydroxymethylglutaryl-CoA lyase: yngG_1 (LOKO_00582), yngG_2 (LOKO_02000).

## Further reactions
- L-Leucine <=> 4-Methyl-2-oxopentanoate. L-Leucine + H2O + NAD+ <=> 4-Methyl-2-oxopentanoate + Ammonia + NADH + H+ (R01088, EC 1.4.1.9). Catalysed by leucine dehydrogenase: ldh (LOKO_01601).
- 3-Methyl-2-oxobutanoic acid + Thiamin diphosphate => 2-Methyl-1-hydroxypropyl-ThPP. 3-Methyl-2-oxobutanoic acid + Thiamin diphosphate <=> 2-Methyl-1-hydroxypropyl-ThPP + CO2 (R07599, EC 1.2.4.4). Catalysed by 2-oxoisovalerate dehydrogenase E1 component subunit alpha: bfmBAA; 2-oxoisovalerate dehydrogenase E1 component subunit beta: LOKO_01415; 2-oxoisovalerate dehydrogenase E1 component: pdhB.
- 2-Methyl-1-hydroxypropyl-ThPP + Enzyme N6-(lipoyl)lysine <=> [Dihydrolipoyllysine-residue (2-methylpropanoyl)transferase] S-(2-methylpropanoyl)dihydrolipoyllysine + Thiamin diphosphate (R07600, EC 1.2.4.4). Catalysed by 2-oxoisovalerate dehydrogenase E1 component subunit alpha: bfmBAA; 2-oxoisovalerate dehydrogenase E1 component subunit beta: LOKO_01415; 2-oxoisovalerate dehydrogenase E1 component: pdhB.
- (S)-3-Methyl-2-oxopentanoic acid + Thiamin diphosphate => 2-Methyl-1-hydroxybutyl-ThPP. (S)-3-Methyl-2-oxopentanoic acid + Thiamin diphosphate <=> 2-Methyl-1-hydroxybutyl-ThPP + CO2 (R07603, EC 1.2.4.4). Catalysed by 2-oxoisovalerate dehydrogenase E1 component subunit alpha: bfmBAA; 2-oxoisovalerate dehydrogenase E1 component subunit beta: LOKO_01415; 2-oxoisovalerate dehydrogenase E1 component: pdhB.
- Enzyme N6-(lipoyl)lysine + 2-Methyl-1-hydroxybutyl-ThPP => [Dihydrolipoyllysine-residue (2-methylpropanoyl)transferase] S-(2-methylbutanoyl)dihydrolipoyllysine + Thiamin diphosphate. 2-Methyl-1-hydroxybutyl-ThPP + Enzyme N6-(lipoyl)lysine <=> [Dihydrolipoyllysine-residue (2-methylpropanoyl)transferase] S-(2-methylbutanoyl)dihydrolipoyllysine + Thiamin diphosphate (R07604, EC 1.2.4.4). Catalysed by 2-oxoisovalerate dehydrogenase E1 component subunit alpha: bfmBAA; 2-oxoisovalerate dehydrogenase E1 component subunit beta: LOKO_01415; 2-oxoisovalerate dehydrogenase E1 component: pdhB.
- [Dihydrolipoyllysine-residue (2-methylpropanoyl)transferase] S-(2-methylbutanoyl)dihydrolipoyllysine => (S)-2-Methylbutanoyl-CoA + Enzyme N6-(dihydrolipoyl)lysine. (S)-2-Methylbutanoyl-CoA + Enzyme N6-(dihydrolipoyl)lysine <=> CoA + [Dihydrolipoyllysine-residue (2-methylpropanoyl)transferase] S-(2-methylbutanoyl)dihydrolipoyllysine (R03174, EC 2.3.1.168). Catalysed by 2-oxoisovalerate dehydrogenase E2 component (dihydrolipoyl transacylase): pdhC.
- 2-Methylbut-2-enoyl-CoA => (2S,3S)-3-Hydroxy-2-methylbutanoyl-CoA. (2S,3S)-3-Hydroxy-2-methylbutanoyl-CoA <=> 2-Methylbut-2-enoyl-CoA + H2O (R04204, EC 4.2.1.17). Catalysed by 3-hydroxyacyl-CoA dehydrogenase / enoyl-CoA hydratase / 3-hydroxybutyryl-CoA epimerase / enoyl-CoA isomerase: fadB_4 (LOKO_03081).
- (2S,3S)-3-Hydroxy-2-methylbutanoyl-CoA <=> 2-Methylacetoacetyl-CoA. (2S,3S)-3-Hydroxy-2-methylbutanoyl-CoA + NAD+ <=> 2-Methylacetoacetyl-CoA + NADH + H+ (R04203, EC 1.1.1.35). Catalysed by 3-hydroxyacyl-CoA dehydrogenase / enoyl-CoA hydratase / 3-hydroxybutyryl-CoA epimerase / enoyl-CoA isomerase: fadB_4.
- 2-Methylacetoacetyl-CoA => Propanoyl-CoA + Acetyl-CoA. Propanoyl-CoA + Acetyl-CoA <=> CoA + 2-Methylacetoacetyl-CoA (R00927, EC 2.3.1.16). Catalysed by acetyl-CoA acyltransferase: fadA_1 (LOKO_02619), fadA_2 (LOKO_03082).
- Acetyl-CoA <=> Acetoacetyl-CoA. 2 Acetyl-CoA <=> CoA + Acetoacetyl-CoA (R00238, EC 2.3.1.16, 2.3.1.9). Catalysed by acetyl-CoA C-acetyltransferase: thlA_1 (LOKO_02577), pcaF_2 (LOKO_03382), thlA_2 (LOKO_03413), bktB (LOKO_03638); acetyl-CoA acyltransferase: fadA_1, fadA_2.
- [Dihydrolipoyllysine-residue (2-methylpropanoyl)transferase] S-(2-methylpropanoyl)dihydrolipoyllysine => 2-Methylpropanoyl-CoA + Enzyme N6-(dihydrolipoyl)lysine. 2-Methylpropanoyl-CoA + Enzyme N6-(dihydrolipoyl)lysine <=> CoA + [Dihydrolipoyllysine-residue (2-methylpropanoyl)transferase] S-(2-methylpropanoyl)dihydrolipoyllysine (R02662, EC 2.3.1.168). Catalysed by 2-oxoisovalerate dehydrogenase E2 component (dihydrolipoyl transacylase): pdhC.
- 2-Methylprop-2-enoyl-CoA => (S)-3-Hydroxyisobutyryl-CoA. 2-Methylprop-2-enoyl-CoA + H2O <=> (S)-3-Hydroxyisobutyryl-CoA (R04224, EC 4.2.1.17). Catalysed by 3-hydroxyacyl-CoA dehydrogenase / enoyl-CoA hydratase / 3-hydroxybutyryl-CoA epimerase / enoyl-CoA isomerase: fadB_4.
- (S)-3-Hydroxyisobutyrate <=> (S)-Methylmalonate semialdehyde. (S)-3-Hydroxyisobutyrate + NAD+ <=> (S)-Methylmalonate semialdehyde + NADH + H+ (R05066, EC 1.1.1.31). Catalysed by 3-hydroxyisobutyrate dehydrogenase: mmsB (LOKO_01428).
- Methylmalonate => (R)-Methylmalonyl-CoA. Methylmalonate + CoA + ATP <=> (R)-Methylmalonyl-CoA + AMP + Diphosphate (R03383, EC 6.2.1.-). Catalysed by malonyl-CoA/methylmalonyl-CoA synthetase: lcfB_1 (LOKO_00378).
- 3-Methylcrotonyl-CoA <=> 3-Hydroxyisovaleryl-CoA. 3-Hydroxyisovaleryl-CoA <=> 3-Methylcrotonyl-CoA + H2O (R04137, EC 4.2.1.17). Catalysed by 3-hydroxyacyl-CoA dehydrogenase / enoyl-CoA hydratase / 3-hydroxybutyryl-CoA epimerase / enoyl-CoA isomerase: fadB_4.
- Acetoacetate <=> Acetoacetyl-CoA. Succinyl-CoA + Acetoacetate <=> Succinate + Acetoacetyl-CoA (R00410, EC 2.8.3.5). Catalysed by 3-oxoacid CoA-transferase subunit A: scoA (LOKO_00445); 3-oxoacid CoA-transferase subunit B: scoB (LOKO_00446).
- L-Valine <=> 3-Methyl-2-oxobutanoic acid. L-Valine + 2-Oxoglutarate <=> 3-Methyl-2-oxobutanoic acid + L-Glutamate (R01214, EC 2.6.1.42). Catalysed by branched-chain amino acid aminotransferase: ilvE_1, ilvE_3.
- L-Valine <=> 3-Methyl-2-oxobutanoic acid. L-Valine + H2O + NAD+ <=> 3-Methyl-2-oxobutanoic acid + Ammonia + NADH + H+ (R01434, EC 1.4.1.9). Catalysed by leucine dehydrogenase: ldh.
- 2-Methyl-3-oxopropanoate => Propanoyl-CoA. 2-Methyl-3-oxopropanoate + CoA + NAD+ <=> Propanoyl-CoA + CO2 + NADH + H+ (R00922, EC 1.2.1.27). Catalysed by malonate-semialdehyde dehydrogenase (acetylating) / methylmalonate-semialdehyde dehydrogenase: mmsA_1 (LOKO_01947), mmsA_2 (LOKO_03713).
- L-Isoleucine <=> (S)-3-Methyl-2-oxopentanoic acid. L-Isoleucine + 2-Oxoglutarate <=> (S)-3-Methyl-2-oxopentanoic acid + L-Glutamate (R02199, EC 2.6.1.42). Catalysed by branched-chain amino acid aminotransferase: ilvE_1, ilvE_3.
- L-3-Aminoisobutanoate <=> (S)-Methylmalonate semialdehyde. L-Alanine + (S)-Methylmalonate semialdehyde <=> Pyruvate + L-3-Aminoisobutanoate (R04187, EC 2.6.1.18). Catalysed by beta-alanine--pyruvate transaminase: LOKO_02287.
- L-3-Aminoisobutanoate <=> (S)-Methylmalonate semialdehyde. L-3-Aminoisobutanoate + 2-Oxoglutarate <=> (S)-Methylmalonate semialdehyde + L-Glutamate (R04188, EC 2.6.1.22). Catalysed by 4-aminobutyrate aminotransferase / (S)-3-amino-2-methylpropionate transaminase / 5-aminovalerate transaminase: davT (LOKO_02702).

## Modules complete in this genome
- Leucine degradation, leucine => acetoacetate + acetyl-CoA (M00036)
